Phosphatidylglycerol biosynthesis in Limimaricola cinnabarinus

Class: Phospholipid metabolism. Proteins placed by automatic annotation (unreviewed entries).

Sub-pathway: phosphatidylglycerol from CDP-diacylglycerol
Step 2 of 2: phosphatidylglycerophosphatase (EC 3.1.3.27). Genes: CJ301_00620 (A0A2G1MK06)
  a 1,2-diacyl-sn-glycero-3-phospho-(1'-sn-glycero-3'-phosphate) + H2O = a 1,2-diacyl-sn-glycero-3-phospho-(1'-sn-glycerol) + phosphate [RHEA:33751]
